1-deoxy-D-xylulose 5-phosphate biosynthesis in Streptomyces shenzhenensis

Class: Metabolic intermediate biosynthesis. Proteins placed by automatic annotation (unreviewed entries).

Sub-pathway: 1-deoxy-D-xylulose 5-phosphate from D-glyceraldehyde 3-phosphate and pyruvate
Step 1 of 1: 1-deoxy-D-xylulose-5-phosphate synthase (EC 2.2.1.7). Genes: dxs (CTZ28_26785, A0A3M0HZZ3), dxs (CTZ28_23625, A0A3M0I3M1)
  D-glyceraldehyde 3-phosphate + pyruvate + H(+) = 1-deoxy-D-xylulose 5-phosphate + CO2 [RHEA:12605]
